Sorghum bicolor: enzymatic reactions outside pathways, EC 3.6 (part 3 of 14)

Source: SorghumCyc

Reactions (part 3 of 14):
   (continued) Sb07g006360.1 (SB07G006360.1)
   enzyme: eukaryotic translation initiation factor 6, putative, expressed, encoded by Sb03g011410.1 (SB03G011410.1), Sb07g022630.1 (SB07G022630.1)
   enzyme: tubulin alpha-1 chain, putative, expressed, encoded by Sb03g011510.1 (SB03G011510.1), Sb03g011510.2 (SB03G011510.2), Sb03g037490.1 (SB03G037490.1), Sb01g042650.1 (SB01G042650.1), Sb01g050310.1 (SB01G050310.1), Sb02g037260.1 (SB02G037260.1), Sb02g037260.2 (SB02G037260.2), Sb01g006310.1 (SB01G006310.1), Sb01g006650.1 (SB01G006650.1), Sb01g009560.1 (SB01G009560.1), Sb01g009560.2 (SB01G009560.2), Sb01g009560.3 (SB01G009560.3), Sb01g009570.1 (SB01G009570.1), Sb01g012740.1 (SB01G012740.1), Sb10g027010.1 (SB10G027010.1), Sb09g020360.1 (SB09G020360.1), Sb04g004520.1 (SB04G004520.1)
   enzyme: cell surface glycoprotein 1 precursor, putative, encoded by Sb03g011550.1 (SB03G011550.1), Sb02g001460.1 (SB02G001460.1), Sb08g008200.1 (SB08G008200.1), Sb07g023800.1 (SB07G023800.1)
   enzyme: OsIAA4 - Auxin-responsive Aux/IAA gene family member, expressed, encoded by Sb03g011680.1 (SB03G011680.1)
   enzyme: ATP-binding cassette sub-family B member 10, mitochondrial precursor, putative, expressed, encoded by Sb03g011860.1 (SB03G011860.1), Sb03g023740.1 (SB03G023740.1), Sb03g028340.1 (SB03G028340.1), Sb03g031990.1 (SB03G031990.1), Sb03g032000.1 (SB03G032000.1), Sb03g032030.1 (SB03G032030.1), Sb03g033290.1 (SB03G033290.1), Sb03g037570.1 (SB03G037570.1), Sb03g038870.1 (SB03G038870.1), Sb03g043470.1 (SB03G043470.1), Sb03g043470.2 (SB03G043470.2), Sb03g043700.1 (SB03G043700.1), Sb03g047490.1 (SB03G047490.1), Sb02g003500.1 (SB02G003500.1), Sb02g009790.1 (SB02G009790.1), Sb02g011160.1 (SB02G011160.1), Sb02g011160.2 (SB02G011160.2), Sb02g019540.1 (SB02G019540.1), Sb02g034640.1 (SB02G034640.1), Sb02g034640.2 (SB02G034640.2), Sb02g036730.1 (SB02G036730.1), Sb02g039460.1 (SB02G039460.1), Sb02g040850.1 (SB02G040850.1), Sb01g004150.1 (SB01G004150.1), Sb01g005750.1 (SB01G005750.1), Sb01g005780.1 (SB01G005780.1), Sb01g007710.1 (SB01G007710.1), Sb01g011630.1 (SB01G011630.1), Sb01g017320.1 (SB01G017320.1), Sb10g001630.1 (SB10G001630.1), Sb10g001640.1 (SB10G001640.1), Sb10g030040.1 (SB10G030040.1), Sb09g002940.1 (SB09G002940.1), Sb09g022960.1 (SB09G022960.1), Sb09g024100.1 (SB09G024100.1), Sb09g027320.1 (SB09G027320.1), Sb09g027330.1 (SB09G027330.1), Sb09g029950.1 (SB09G029950.1), Sb08g001380.1 (SB08G001380.1), Sb08g004510.1 (SB08G004510.1), Sb08g007660.1 (SB08G007660.1), Sb08g014910.1 (SB08G014910.1), Sb01g030450.1 (SB01G030450.1), Sb07g003510.1 (SB07G003510.1), Sb07g003520.1 (SB07G003520.1), Sb07g023730.1 (SB07G023730.1), Sb07g025560.1 (SB07G025560.1), Sb01g048570.1 (SB01G048570.1), Sb06g018860.1 (SB06G018860.1), Sb06g020350.1 (SB06G020350.1), Sb06g022690.1 (SB06G022690.1), Sb06g025220.1 (SB06G025220.1), Sb06g026530.1 (SB06G026530.1), Sb06g030350.1 (SB06G030350.1), Sb05g002110.1 (SB05G002110.1), Sb05g004610.1 (SB05G004610.1), Sb01g034520.1 (SB01G034520.1), Sb04g002220.1 (SB04G002220.1), Sb04g002220.2 (SB04G002220.2), Sb04g006087.1 (SB04G006087.1), Sb04g006090.1 (SB04G006090.1), Sb04g006100.1 (SB04G006100.1), Sb04g008045.1 (SB04G008045.1), Sb04g022480.1 (SB04G022480.1), Sb04g026490.1 (SB04G026490.1), Sb04g031170.1 (SB04G031170.1), Sb04g031570.1 (SB04G031570.1), Sb04g036570.1 (SB04G036570.1), Sb04g038450.1 (SB04G038450.1), Sb01g039110.1 (SB01G039110.1)
   enzyme: 60S ribosomal protein L22-2, putative, expressed, encoded by Sb03g011970.1 (SB03G011970.1), Sb02g020280.1 (SB02G020280.1), Sb02g042710.1 (SB02G042710.1), Sb09g010640.1 (SB09G010640.1), Sb01g035740.1 (SB01G035740.1)
   enzyme: 50S ribosomal protein L15, chloroplast precursor, putative, expressed, encoded by Sb03g012270.1 (SB03G012270.1), Sb01g042610.1 (SB01G042610.1)
   enzyme: tip elongation aberrant protein 1, putative, expressed, encoded by Sb03g012440.1 (SB03G012440.1), Sb02g006860.1 (SB02G006860.1), Sb01g002190.1 (SB01G002190.1), Sb01g002190.2 (SB01G002190.2), Sb01g002190.3 (SB01G002190.3), Sb01g002200.1 (SB01G002200.1), Sb09g002890.1 (SB09G002890.1), Sb08g017180.1 (SB08G017180.1), Sb08g017210.1 (SB08G017210.1), Sb05g025915.1 (SB05G025915.1), Sb05g025920.1 (SB05G025920.1), Sb01g037550.1 (SB01G037550.1), Sb04g035390.1 (SB04G035390.1), Sb04g037760.1 (SB04G037760.1)
   enzyme: ligatin, putative, expressed, encoded by Sb03g012920.1 (SB03G012920.1), Sb04g022800.1 (SB04G022800.1), Sb04g022800.2 (SB04G022800.2)
   enzyme: 50S ribosomal protein L4, putative, expressed, encoded by Sb01g040120.1 (SB01G040120.1), Sb01g004650.1 (SB01G004650.1), Sb06g014470.1 (SB06G014470.1)
   enzyme: receptor-like protein kinase 3, putative, expressed, encoded by Sb03g013130.1 (SB03G013130.1), Sb03g028800.1 (SB03G028800.1), Sb03g030400.1 (SB03G030400.1), Sb01g041910.1 (SB01G041910.1), Sb02g006870.1 (SB02G006870.1), Sb09g006610.1 (SB09G006610.1), Sb09g021510.1 (SB09G021510.1), Sb09g030440.1 (SB09G030440.1), Sb06g016790.1 (SB06G016790.1), Sb01g048820.1 (SB01G048820.1), Sb04g022300.1 (SB04G022300.1)
   enzyme: polyubiquitin 2, putative, expressed, encoded by Sb03g013260.1 (SB03G013260.1), Sb01g041800.1 (SB01G041800.1), Sb03g043940.1 (SB03G043940.1), Sb02g012040.1 (SB02G012040.1), Sb02g022750.1 (SB02G022750.1), Sb02g024880.1 (SB02G024880.1), Sb02g032360.1 (SB02G032360.1), Sb02g033880.1 (SB02G033880.1), Sb02g033890.1 (SB02G033890.1), Sb01g018455.1 (SB01G018455.1), Sb10g003590.1 (SB10G003590.1), Sb10g003610.1 (SB10G003610.1), Sb10g025670.1 (SB10G025670.1), Sb10g026870.1 (SB10G026870.1), Sb10g026870.2 (SB10G026870.2), Sb10g027030.1 (SB10G027030.1), Sb10g027470.1 (SB10G027470.1), Sb10g027470.2 (SB10G027470.2), Sb10g027470.3 (SB10G027470.3), Sb01g026245.1 (SB01G026245.1), Sb01g026250.1 (SB01G026250.1), Sb10g028020.1 (SB10G028020.1), Sb09g004630.1 (SB09G004630.1), Sb09g009570.1 (SB09G009570.1), Sb06g029360.1 (SB06G029360.1), Sb05g005548.1 (SB05G005548.1), Sb05g005570.1 (SB05G005570.1), Sb04g004260.1 (SB04G004260.1), Sb04g004260.2 (SB04G004260.2), Sb04g004260.3 (SB04G004260.3), Sb04g004270.1 (SB04G004270.1), Sb04g004270.2 (SB04G004270.2), Sb04g004280.1 (SB04G004280.1), Sb04g031060.1 (SB04G031060.1)
   enzyme: TMV response-related gene product, putative, expressed, encoded by Sb03g013340.1 (SB03G013340.1), Sb02g026030.1 (SB02G026030.1), Sb02g026050.1 (SB02G026050.1), Sb02g026060.1 (SB02G026060.1), Sb02g026070.1 (SB02G026070.1), Sb01g045490.1 (SB01G045490.1), Sb01g007740.1 (SB01G007740.1), Sb01g007740.2 (SB01G007740.2), Sb01g016745.1 (SB01G016745.1), Sb01g023070.1 (SB01G023070.1), Sb07g022550.1 (SB07G022550.1), Sb07g022560.1 (SB07G022560.1), Sb05g026620.1 (SB05G026620.1), Sb04g007420.1 (SB04G007420.1)
   enzyme: eukaryotic translation initiation factor 4E type 3, putative, expressed, encoded by Sb01g040320.1 (SB01G040320.1), Sb03g034680.1 (SB03G034680.1), Sb03g047210.1 (SB03G047210.1), Sb02g006290.1 (SB02G006290.1), Sb02g007810.1 (SB02G007810.1), Sb02g010110.1 (SB02G010110.1), Sb02g010110.2 (SB02G010110.2), Sb02g010110.3 (SB02G010110.3), Sb02g022011.1 (SB02G022011.1), Sb02g025020.1 (SB02G025020.1), Sb02g035980.1 (SB02G035980.1), Sb02g035990.1 (SB02G035990.1), Sb02g036000.1 (SB02G036000.1), Sb02g036010.1 (SB02G036010.1), Sb02g036020.1 (SB02G036020.1), Sb02g036023.1 (SB02G036023.1), Sb02g036030.1 (SB02G036030.1), Sb01g002050.1 (SB01G002050.1), Sb01g004210.1 (SB01G004210.1), Sb01g019720.1 (SB01G019720.1), Sb01g019730.1 (SB01G019730.1), Sb01g021420.1 (SB01G021420.1), Sb10g000980.1 (SB10G000980.1), Sb10g019350.1 (SB10G019350.1), Sb10g023430.1 (SB10G023430.1), Sb09g005280.1 (SB09G005280.1), Sb01g027880.1 (SB01G027880.1), Sb08g017750.1 (SB08G017750.1), Sb07g004110.1 (SB07G004110.1), Sb07g011890.1 (SB07G011890.1), Sb03g004310.1 (SB03G004310.1), Sb03g004320.1 (SB03G004320.1)
   enzyme: auxilin-like protein, putative, expressed, encoded by Sb03g013900.1 (SB03G013900.1), Sb08g017590.1 (SB08G017590.1), Sb05g026150.1 (SB05G026150.1)
   enzyme: vegetative cell wall protein gp1 precursor, putative, expressed, encoded by Sb03g014350.1 (SB03G014350.1), Sb01g040570.1 (SB01G040570.1), Sb03g026730.1 (SB03G026730.1), Sb02g004260.1 (SB02G004260.1), Sb02g038365.1 (SB02G038365.1), Sb02g038370.1 (SB02G038370.1), Sb02g038380.1 (SB02G038380.1), Sb01g005300.1 (SB01G005300.1), Sb01g013940.1 (SB01G013940.1), Sb10g029260.1 (SB10G029260.1), Sb09g005520.1 (SB09G005520.1), Sb09g005930.1 (SB09G005930.1), Sb08g017290.1 (SB08G017290.1), Sb06g021870.1 (SB06G021870.1), Sb06g032310.1 (SB06G032310.1), Sb05g025950.1 (SB05G025950.1), Sb04g003090.1 (SB04G003090.1), Sb04g026020.1 (SB04G026020.1), Sb03g003730.1 (SB03G003730.1)
   enzyme: 40S ribosomal protein S4, putative, expressed, encoded by Sb03g014380.1 (SB03G014380.1), Sb03g014410.1 (SB03G014410.1), Sb03g014423.1 (SB03G014423.1), Sb01g044350.1 (SB01G044350.1), Sb01g001850.1 (SB01G001850.1), Sb09g018320.1 (SB09G018320.1)
   enzyme: structural constituent of ribosome, encoded by Sb03g015875.1 (SB03G015875.1), Sb02g032062.1 (SB02G032062.1), Sb10g004604.1 (SB10G004604.1), Sb10g023655.1 (SB10G023655.1), Sb10g025560.1 (SB10G025560.1), Sb09g027680.1 (SB09G027680.1)
   enzyme: NAD(P)H-dependent oxidoreductase, putative, encoded by Sb03g017411.1 (SB03G017411.1), Sb03g020190.1 (SB03G020190.1), Sb03g020227.1 (SB03G020227.1)
   enzyme: secretory pathway, encoded by Sb03g017461.1 (SB03G017461.1), Sb03g020210.1 (SB03G020210.1), Sb05g020390.1 (SB05G020390.1)
   enzyme: ribosomal protein S18, encoded by Sb03g017560.1 (SB03G017560.1)
   enzyme: ribosomal protein L20, encoded by Sb03g017570.1 (SB03G017570.1), Sb03g020102.1 (SB03G020102.1)
   enzyme: chloroplast 30S ribosomal protein S2, putative, expressed, encoded by Sb03g017620.1 (SB03G017620.1), Sb01g030646.1 (SB01G030646.1)
   enzyme: caffeine-induced death protein 1, putative, expressed, encoded by Sb03g019530.1 (SB03G019530.1), Sb03g030810.1 (SB03G030810.1), Sb01g024410.1 (SB01G024410.1), Sb01g024420.1 (SB01G024420.1), Sb04g001830.1 (SB04G001830.1)
   enzyme: electron transport, encoded by Sb03g020182.1 (SB03G020182.1), Sb07g006425.1 (SB07G006425.1), Sb06g023855.1 (SB06G023855.1), Sb05g025125.1 (SB05G025125.1), Sb05g025130.1 (SB05G025130.1)
   enzyme: GTP binding protein, putative, expressed, encoded by Sb01g040460.1 (SB01G040460.1), Sb01g040490.1 (SB01G040490.1), Sb01g013210.1 (SB01G013210.1), Sb04g022030.1 (SB04G022030.1)
   enzyme: fatty acid elongase 1-like protein, putative, encoded by Sb03g022990.1 (SB03G022990.1), Sb03g023131.1 (SB03G023131.1), Sb03g027660.1 (SB03G027660.1), Sb03g029530.1 (SB03G029530.1), Sb03g029530.2 (SB03G029530.2), Sb03g029530.3 (SB03G029530.3), Sb01g041190.1 (SB01G041190.1), Sb01g042600.1 (SB01G042600.1), Sb02g022830.1 (SB02G022830.1), Sb02g030230.1 (SB02G030230.1), Sb01g045150.1 (SB01G045150.1), Sb01g046290.1 (SB01G046290.1), Sb01g019520.1 (SB01G019520.1), Sb01g021910.1 (SB01G021910.1), Sb10g009390.1 (SB10G009390.1), Sb10g009410.1 (SB10G009410.1), Sb10g009450.1 (SB10G009450.1), Sb10g009460.1 (SB10G009460.1), Sb10g009462.1 (SB10G009462.1), Sb10g009466.1 (SB10G009466.1), Sb10g009490.1 (SB10G009490.1), Sb10g023290.1 (SB10G023290.1), Sb10g023355.1 (SB10G023355.1), Sb10g023370.1 (SB10G023370.1), Sb01g025820.1 (SB01G025820.1), Sb10g030750.1 (SB10G030750.1), Sb09g028860.1 (SB09G028860.1), Sb09g029250.1 (SB09G029250.1), Sb09g029260.1 (SB09G029260.1), Sb06g001920.1 (SB06G001920.1), Sb01g033910.1 (SB01G033910.1), Sb05g022895.1 (SB05G022895.1), Sb05g025040.1 (SB05G025040.1), Sb04g007190.1 (SB04G007190.1), Sb04g021830.1 (SB04G021830.1), Sb04g028910.1 (SB04G028910.1), Sb04g033280.1 (SB04G033280.1), Sb04g036880.1 (SB04G036880.1)
   enzyme: dnaJ homolog subfamily B member 13, putative, expressed, encoded by Sb03g024860.1 (SB03G024860.1), Sb03g024860.2 (SB03G024860.2), Sb03g024860.3 (SB03G024860.3), Sb03g041460.1 (SB03G041460.1), Sb09g002340.1 (SB09G002340.1), Sb09g018100.1 (SB09G018100.1), Sb09g021110.1 (SB09G021110.1), Sb09g028410.1 (SB09G028410.1), Sb07g004160.1 (SB07G004160.1), Sb07g014620.1 (SB07G014620.1), Sb07g026140.1 (SB07G026140.1), Sb06g013890.1 (SB06G013890.1), Sb06g013900.1 (SB06G013900.1), Sb06g013910.1 (SB06G013910.1), Sb06g018790.1 (SB06G018790.1), Sb06g028935.1 (SB06G028935.1), Sb05g001350.1 (SB05G001350.1), Sb04g002410.1 (SB04G002410.1), Sb04g020670.1 (SB04G020670.1), Sb03g000380.1 (SB03G000380.1)
   enzyme: ras-related protein Rab-2-B, putative, expressed, encoded by Sb03g025350.1 (SB03G025350.1), Sb03g030650.1 (SB03G030650.1), Sb03g032810.1 (SB03G032810.1), Sb03g039850.1 (SB03G039850.1), Sb02g005790.1 (SB02G005790.1), Sb02g007030.1 (SB02G007030.1), Sb02g007030.2 (SB02G007030.2), Sb02g008790.1 (SB02G008790.1), Sb02g018890.1 (SB02G018890.1), Sb02g022140.1 (SB02G022140.1), Sb01g044440.1 (SB01G044440.1), Sb01g044440.2 (SB01G044440.2), Sb01g044550.1 (SB01G044550.1), Sb02g030540.1 (SB02G030540.1), Sb02g033930.1 (SB02G033930.1), Sb02g039720.1 (SB02G039720.1), Sb02g040430.1 (SB02G040430.1), Sb01g001690.1 (SB01G001690.1), Sb01g002980.1 (SB01G002980.1), Sb01g002980.2 (SB01G002980.2), Sb01g003310.1 (SB01G003310.1), Sb01g046830.1 (SB01G046830.1), Sb01g047150.1 (SB01G047150.1), Sb01g012480.1 (SB01G012480.1), Sb01g020220.1 (SB01G020220.1), Sb0012s021070.1 (SB0012S021070.1), Sb10g021730.1 (SB10G021730.1), Sb10g027890.1 (SB10G027890.1), Sb10g030070.1 (SB10G030070.1), Sb09g000540.1 (SB09G000540.1), Sb09g000550.1 (SB09G000550.1), Sb09g006665.1 (SB09G006665.1), Sb09g008430.1 (SB09G008430.1), Sb09g022670.1 (SB09G022670.1), Sb09g025620.1 (SB09G025620.1), Sb09g025640.1 (SB09G025640.1), Sb09g026820.1 (SB09G026820.1), Sb09g028560.1 (SB09G028560.1), Sb08g022680.1 (SB08G022680.1), Sb08g022680.2 (SB08G022680.2), Sb08g022680.3 (SB08G022680.3), Sb07g026600.1 (SB07G026600.1), Sb06g017650.1 (SB06G017650.1), Sb06g019620.1 (SB06G019620.1), Sb06g034200.1 (SB06G034200.1), Sb04g024320.1 (SB04G024320.1), Sb04g033160.1 (SB04G033160.1), Sb03g001085.1 (SB03G001085.1)
   enzyme: unnamed (annotated "TRNA-CHARGING-PWY"), encoded by Sb03g025410.1 (SB03G025410.1), Sb01g043930.1 (SB01G043930.1), Sb02g012880.1 (SB02G012880.1), Sb02g012880.2 (SB02G012880.2), Sb01g002140.1 (SB01G002140.1), Sb01g015530.1 (SB01G015530.1), Sb09g003930.1 (SB09G003930.1), Sb01g030086.1 (SB01G030086.1), Sb07g025840.1 (SB07G025840.1), Sb06g014710.1 (SB06G014710.1), Sb05g024270.1 (SB05G024270.1), Sb04g003180.1 (SB04G003180.1), Sb04g031392.1 (SB04G031392.1), Sb04g034020.1 (SB04G034020.1), Sb03g001240.1 (SB03G001240.1), Sb03g001240.2 (SB03G001240.2), Sb03g001240.3 (SB03G001240.3), Sb03g003570.1 (SB03G003570.1), Sb03g005710.1 (SB03G005710.1)
   enzyme: IAA-amino acid hydrolase ILR1-like 3 precursor, putative, expressed, encoded by Sb03g025480.1 (SB03G025480.1), Sb03g025480.2 (SB03G025480.2), Sb03g032500.1 (SB03G032500.1), Sb10g028140.1 (SB10G028140.1), Sb06g022860.1 (SB06G022860.1)
   enzyme: LIN1 protein, putative, expressed, encoded by Sb03g025760.1 (SB03G025760.1)
   enzyme: elongation factor TS family protein, expressed, encoded by Sb03g025910.1 (SB03G025910.1), Sb03g025910.2 (SB03G025910.2), Sb02g041940.1 (SB02G041940.1)
   enzyme: chloroplast 30S ribosomal protein S10, putative, expressed, encoded by Sb03g025950.1 (SB03G025950.1), Sb03g025970.1 (SB03G025970.1), Sb03g025980.1 (SB03G025980.1), Sb01g044040.1 (SB01G044040.1), Sb09g026890.1 (SB09G026890.1)
   enzyme: 60S ribosomal protein L19-3, putative, expressed, encoded by Sb03g025960.1 (SB03G025960.1), Sb10g006060.1 (SB10G006060.1), Sb04g003890.1 (SB04G003890.1)
   enzyme: aspartic proteinase nepenthesin-2 precursor, putative, expressed, encoded by Sb03g026000.1 (SB03G026000.1), Sb03g046190.1 (SB03G046190.1), Sb02g025885.1 (SB02G025885.1), Sb02g026280.1 (SB02G026280.1), Sb01g044790.1 (SB01G044790.1), Sb02g041760.1 (SB02G041760.1), Sb10g022640.1 (SB10G022640.1), Sb09g003790.1 (SB09G003790.1), Sb09g003800.1 (SB09G003800.1), Sb09g029750.1 (SB09G029750.1), Sb06g000800.1 (SB06G000800.1), Sb06g028230.1 (SB06G028230.1), Sb06g030520.1 (SB06G030520.1), Sb05g005710.1 (SB05G005710.1), Sb05g005720.1 (SB05G005720.1), Sb01g037160.1 (SB01G037160.1), Sb04g034520.1 (SB04G034520.1)
   enzyme: receptor like protein kinase, putative, expressed, encoded by Sb01g040600.1 (SB01G040600.1)
   enzyme: 5S rRNA binding protein, putative, expressed, encoded by Sb03g026710.1 (SB03G026710.1), Sb01g014640.1 (SB01G014640.1)
   enzyme: protein capI, putative, expressed, encoded by Sb03g026790.1 (SB03G026790.1), Sb01g041030.1 (SB01G041030.1), Sb02g002660.1 (SB02G002660.1), Sb02g021780.1 (SB02G021780.1), Sb02g029130.1 (SB02G029130.1), Sb02g030500.1 (SB02G030500.1), Sb01g016500.1 (SB01G016500.1), Sb10g005920.1 (SB10G005920.1), Sb01g025920.1 (SB01G025920.1), Sb07g018840.1 (SB07G018840.1), Sb07g026520.1 (SB07G026520.1), Sb06g018780.1 (SB06G018780.1), Sb06g018800.1 (SB06G018800.1), Sb06g018810.1 (SB06G018810.1), Sb06g018820.1 (SB06G018820.1), Sb06g018830.1 (SB06G018830.1), Sb06g028720.1 (SB06G028720.1), Sb06g028720.2 (SB06G028720.2), Sb01g033970.1 (SB01G033970.1), Sb01g035380.1 (SB01G035380.1), Sb04g010030.1 (SB04G010030.1), Sb04g010040.1 (SB04G010040.1), Sb04g023830.1 (SB04G023830.1), Sb01g037860.1 (SB01G037860.1), Sb04g035630.1 (SB04G035630.1)
   enzyme: cationic amino acid transporter 4, putative, encoded by Sb03g027370.1 (SB03G027370.1), Sb03g027920.1 (SB03G027920.1), Sb03g045530.1 (SB03G045530.1), Sb03g045550.1 (SB03G045550.1), Sb03g045570.1 (SB03G045570.1), Sb03g045580.1 (SB03G045580.1), Sb03g045590.1 (SB03G045590.1), Sb03g045590.2 (SB03G045590.2), Sb03g045590.3 (SB03G045590.3), Sb02g005620.1 (SB02G005620.1), Sb02g005670.1 (SB02G005670.1), Sb02g037690.1 (SB02G037690.1), Sb01g013100.1 (SB01G013100.1), Sb01g013690.1 (SB01G013690.1), Sb01g019610.1 (SB01G019610.1), Sb01g019610.2 (SB01G019610.2), Sb01g021240.1 (SB01G021240.1), Sb10g021160.1 (SB10G021160.1), Sb10g022380.1 (SB10G022380.1), Sb08g001350.1 (SB08G001350.1), Sb08g003530.1 (SB08G003530.1), Sb08g003570.1 (SB08G003570.1), Sb08g021380.1 (SB08G021380.1), Sb08g022100.1 (SB08G022100.1), Sb08g022100.2 (SB08G022100.2), Sb06g017100.1 (SB06G017100.1), Sb06g024120.1 (SB06G024120.1), Sb05g003440.1 (SB05G003440.1), Sb05g025410.1 (SB05G025410.1), Sb04g007860.1 (SB04G007860.1), Sb04g033020.1 (SB04G033020.1), Sb04g033040.1 (SB04G033040.1), Sb03g002130.1 (SB03G002130.1)
   enzyme: aerobic respiration, encoded by Sb03g027710.1 (SB03G027710.1)
   enzyme: LOL1, putative, expressed, encoded by Sb03g027740.1 (SB03G027740.1), Sb03g027750.1 (SB03G027750.1), Sb01g013820.1 (SB01G013820.1), Sb08g021100.1 (SB08G021100.1), Sb07g002500.1 (SB07G002500.1), Sb07g004050.1 (SB07G004050.1)
   enzyme: protein binding protein, putative, expressed, encoded by Sb03g027890.1 (SB03G027890.1), Sb09g030170.1 (SB09G030170.1), Sb03g001720.1 (SB03G001720.1)
   enzyme: 50S ribosomal protein L6, putative, expressed, encoded by Sb03g028260.1 (SB03G028260.1), Sb01g035090.1 (SB01G035090.1), Sb04g032200.1 (SB04G032200.1)
   enzyme: 50S ribosomal protein L31, putative, expressed, encoded by Sb03g028840.1 (SB03G028840.1)
   enzyme: peptide deformylase, chloroplast precursor, putative, expressed, encoded by Sb03g029040.1 (SB03G029040.1)
   enzyme: carbonic anhydrase, chloroplast precursor, putative, expressed, encoded by Sb03g029170.1 (SB03G029170.1), Sb03g029170.2 (SB03G029170.2), Sb03g029170.3 (SB03G029170.3), Sb03g029180.1 (SB03G029180.1), Sb03g029180.2 (SB03G029180.2), Sb03g029180.3 (SB03G029180.3), Sb03g029190.1 (SB03G029190.1), Sb03g029190.2 (SB03G029190.2), Sb03g029190.3 (SB03G029190.3), Sb03g029200.1 (SB03G029200.1), Sb02g026930.1 (SB02G026930.1), Sb02g026930.2 (SB02G026930.2), Sb02g026930.3 (SB02G026930.3)
   enzyme: 40S ribosomal protein S20, putative, expressed, encoded by Sb01g041040.1 (SB01G041040.1), Sb10g002240.1 (SB10G002240.1)
   enzyme: protein kinase domain containing protein, expressed, encoded by Sb03g029240.1 (SB03G029240.1), Sb01g008340.1 (SB01G008340.1), Sb01g013890.1 (SB01G013890.1), Sb01g013890.2 (SB01G013890.2), Sb09g029440.1 (SB09G029440.1), Sb08g020820.1 (SB08G020820.1), Sb08g020820.2 (SB08G020820.2)
   enzyme: oleosin Bn-V, putative, expressed, encoded by Sb03g029360.1 (SB03G029360.1), Sb01g011120.1 (SB01G011120.1), Sb09g029350.1 (SB09G029350.1), Sb06g024350.1 (SB06G024350.1), Sb01g050670.1 (SB01G050670.1)
   enzyme: potassium channel AKT2/3, putative, expressed, encoded by Sb03g029520.1 (SB03G029520.1)
   enzyme: PSTVd RNA-binding protein Virp1d, putative, expressed, encoded by Sb03g029565.1 (SB03G029565.1)
   enzyme: pre-mRNA-splicing factor cwc22, putative, expressed, encoded by Sb03g029810.1 (SB03G029810.1), Sb06g003080.1 (SB06G003080.1)
   enzyme: ap2/EREBP transcription factor, putative, encoded by Sb03g029970.1 (SB03G029970.1), Sb03g034780.1 (SB03G034780.1), Sb03g037085.1 (SB03G037085.1), Sb03g042060.1 (SB03G042060.1), Sb03g047170.1 (SB03G047170.1), Sb02g005810.1 (SB02G005810.1), Sb02g005840.1 (SB02G005840.1), Sb02g009880.1 (SB02G009880.1), Sb02g012630.1 (SB02G012630.1), Sb02g026630.1 (SB02G026630.1), Sb02g030300.1 (SB02G030300.1), Sb02g030310.1 (SB02G030310.1), Sb02g030320.1 (SB02G030320.1), Sb02g030330.1 (SB02G030330.1), Sb02g030340.1 (SB02G030340.1), Sb02g032700.1 (SB02G032700.1), Sb02g036920.1 (SB02G036920.1), Sb01g000352.1 (SB01G000352.1), Sb01g046890.1 (SB01G046890.1), Sb01g046900.1 (SB01G046900.1), Sb01g046920.1 (SB01G046920.1), Sb01g013910.1 (SB01G013910.1), Sb01g013920.1 (SB01G013920.1), Sb01g047910.1 (SB01G047910.1), Sb01g018290.1 (SB01G018290.1), Sb01g020555.1 (SB01G020555.1), Sb01g020560.1 (SB01G020560.1), Sb01g020570.1 (SB01G020570.1), Sb01g020580.1 (SB01G020580.1), Sb01g020990.1 (SB01G020990.1), Sb10g001620.1 (SB10G001620.1), Sb10g004580.1 (SB10G004580.1), Sb01g023950.1 (SB01G023950.1), Sb01g023950.2 (SB01G023950.2), Sb10g012710.1 (SB10G012710.1), Sb10g021870.1 (SB10G021870.1), Sb10g028110.1 (SB10G028110.1), Sb09g020690.1 (SB09G020690.1), Sb09g021540.1 (SB09G021540.1), Sb09g028567.1 (SB09G028567.1), Sb01g029065.1 (SB01G029065.1), Sb08g004260.1 (SB08G004260.1), Sb07g004655.1 (SB07G004655.1), Sb01g031140.1 (SB01G031140.1), Sb07g022265.1 (SB07G022265.1), Sb07g023030.1 (SB07G023030.1), Sb07g023780.1 (SB07G023780.1), Sb07g023803.1 (SB07G023803.1), Sb07g025210.1 (SB07G025210.1), Sb06g002540.1 (SB06G002540.1), Sb06g002560.1 (SB06G002560.1), Sb06g002800.1 (SB06G002800.1), Sb06g017630.1 (SB06G017630.1), Sb06g023313.1 (SB06G023313.1), Sb06g024355.1 (SB06G024355.1), Sb06g024530.1 (SB06G024530.1), Sb06g024540.1 (SB06G024540.1), Sb06g025890.1 (SB06G025890.1), Sb06g025900.1 (SB06G025900.1), Sb06g030660.1 (SB06G030660.1), Sb05g004170.1 (SB05G004170.1), Sb05g006275.1 (SB05G006275.1), Sb05g007135.1 (SB05G007135.1), Sb05g022110.1 (SB05G022110.1), Sb05g026843.1 (SB05G026843.1), Sb04g006080.1 (SB04G006080.1), Sb04g008220.1 (SB04G008220.1), Sb04g022943.1 (SB04G022943.1), Sb04g027175.1 (SB04G027175.1), Sb04g027180.1 (SB04G027180.1), Sb04g031950.1 (SB04G031950.1), Sb04g031960.1 (SB04G031960.1), Sb04g032940.1 (SB04G032940.1), Sb04g032950.1 (SB04G032950.1), Sb04g032960.1 (SB04G032960.1), Sb04g033105.1 (SB04G033105.1), Sb04g035030.1 (SB04G035030.1), Sb01g049400.1 (SB01G049400.1), Sb01g049410.1 (SB01G049410.1), Sb03g002630.1 (SB03G002630.1)
   enzyme: 50S ribosomal protein L12-1, chloroplast precursor, putative, expressed, encoded by Sb03g030270.1 (SB03G030270.1)
   enzyme: eukaryotic translation initiation factor 3 subunit 7, putative, expressed, encoded by Sb03g030430.1 (SB03G030430.1), Sb09g028700.1 (SB09G028700.1)
   enzyme: 60S ribosomal protein L18a, putative, expressed, encoded by Sb03g030600.1 (SB03G030600.1), Sb09g028590.1 (SB09G028590.1), Sb05g007540.1 (SB05G007540.1)
   enzyme: auxin response factor 3, putative, expressed, encoded by Sb03g030740.1 (SB03G030740.1), Sb03g034850.1 (SB03G034850.1), Sb03g034850.2 (SB03G034850.2), Sb03g044630.1 (SB03G044630.1), Sb10g006440.1 (SB10G006440.1), Sb10g027220.1 (SB10G027220.1), Sb10g029130.1 (SB10G029130.1), Sb09g025500.1 (SB09G025500.1), Sb09g028450.1 (SB09G028450.1), Sb08g014320.1 (SB08G014320.1), Sb08g021460.1 (SB08G021460.1), Sb07g027080.1 (SB07G027080.1), Sb06g017490.1 (SB06G017490.1), Sb06g031900.1 (SB06G031900.1), Sb06g032500.1 (SB06G032500.1), Sb05g019540.1 (SB05G019540.1), Sb05g019540.2 (SB05G019540.2), Sb04g003240.1 (SB04G003240.1), Sb04g004430.1 (SB04G004430.1), Sb04g022830.1 (SB04G022830.1), Sb03g000530.1 (SB03G000530.1)
   enzyme: OsIAA14 - Auxin-responsive Aux/IAA gene family member, expressed, encoded by Sb03g030995.1 (SB03G030995.1), Sb03g034170.1 (SB03G034170.1), Sb03g034170.2 (SB03G034170.2), Sb03g034170.3 (SB03G034170.3), Sb02g004670.1 (SB02G004670.1), Sb02g030700.1 (SB02G030700.1), Sb01g005110.1 (SB01G005110.1), Sb01g008480.1 (SB01G008480.1), Sb01g014120.1 (SB01G014120.1), Sb01g014130.1 (SB01G014130.1), Sb10g019590.1 (SB10G019590.1), Sb10g023210.1 (SB10G023210.1), Sb09g005430.1 (SB09G005430.1), Sb09g005830.1 (SB09G005830.1), Sb09g007890.1 (SB09G007890.1), Sb09g007890.2 (SB09G007890.2), Sb09g026100.1 (SB09G026100.1), Sb09g028210.1 (SB09G028210.1), Sb08g020580.1 (SB08G020580.1), Sb08g020590.1 (SB08G020590.1), Sb07g000990.1 (SB07G000990.1), Sb04g008120.1 (SB04G008120.1), Sb03g003200.1 (SB03G003200.1), Sb03g003940.1 (SB03G003940.1), Sb03g003940.2 (SB03G003940.2)
   enzyme: ribosomal protein rpS20, putative, expressed
